RNA processing > RNA surveillance > exosome complex > associated co-factor activities > Nuclear Exosome Targeting (NEXT) activation complex > component RBM7
Durio zibethinus, MapMan bin assignment (PLAZA 5.0)

Identifier: 16.4.1.2.3.2
Parent bin: RNA processing > RNA surveillance > exosome complex > associated co-factor activities > Nuclear Exosome Targeting (NEXT) activation complex

Genes assigned to this bin (1):
- Duzib147G1304
